Organism: Marchantia polymorpha
Source: MapMan bin assignment (MapMan store resource 538)

Dehydrogenase (2):
mapoly0093s0012 mapoly0124s0014

MapMan bin: Phytohormone action > cytokinin > conjugation and degradation
Identifier: 11.4.3
Parent bin: Phytohormone action > cytokinin
Child terms with annotated genes: Phytohormone action > cytokinin > conjugation and degradation > cytokinin dehydrogenase (CKX) (2)
